# Cacna2d3
Organism: Mus musculus (translated from human by orthology)
Modification: phosphorylation
Evidence: text mining, prediction, high-throughput screens or automatic expansion of pathway diagrams; not curated as such by hand; the effect may be indirect
Protein name: Voltage-dependent calcium channel subunit alpha-2/delta-3

Proteins and sites reported downstream:
Ulk1: Ser555 [REACH; PMID 30327467]